Ubiquinone and other terpenoid-quinone biosynthesis - Salvelinus fontinalis (brook trout)
KEGG pathway sfon00130
Organism: Salvelinus fontinalis (brook trout) (Eukaryotes > Animals > Fishes > other Teleostei)
Projected from a reference pathway through KEGG orthologs, so not all of it need apply to this organism.
Class: Metabolism > Metabolism of cofactors and vitamins

Ubiquinone (UQ), also called coenzyme Q, and plastoquinone (PQ) are electron carriers in oxidative phosphorylation and photosynthesis, respectively. The quinoid nucleus of ubiquinone is derived from the shikimate pathway; 4-hydroxybenzoate is directly formed from chorismate in bacteria, while it can be formed from either chorismate or tyrosine in yeast. The following biosynthesis of terpenoid moiety involves reactions of prenylation, decarboxylation, and three hydroxylations alternating with three methylations. The order of these reactions are somewhat different between bacteria and yeast. Phylloquinone (vitamin K1), menaquinone (vitamin K2), and tocopherol (vitamin E) are fat-soluble vitamins. Phylloquinone is a compound present in all photosynthetic plants serving as a cofactor for photosystem I-mediated electron transport. Menaquinone is an obligatory component of the electron-transfer pathway in bacteria.

Ubiquinone biosynthesis, eukaryotes, 4-hydroxybenzoate + polyprenyl-PP => ubiquinone (module M00128, complete in this genome):
Step 1: 4-Hydroxybenzoate + all-trans-Polyprenyl diphosphate => 4-Hydroxy-3-polyprenylbenzoate. all-trans-Polyprenyl diphosphate + 4-Hydroxybenzoate <=> 4-Hydroxy-3-polyprenylbenzoate + Diphosphate (R05000, EC 2.5.1.39). Catalysed by 4-hydroxybenzoate polyprenyltransferase: coq2 (129826090).
Step 2: 4-Hydroxy-3-polyprenylbenzoate => 3,4-Dihydroxy-5-polyprenylbenzoate. 4-Hydroxy-3-polyprenylbenzoate + 2 Reduced [2Fe-2S] ferredoxin + Oxygen + 2 H+ <=> 3,4-Dihydroxy-5-polyprenylbenzoate + 2 Oxidized [2Fe-2S] ferredoxin + H2O (R08770, EC 1.14.15.45). Catalysed by 4-hydroxy-3-polyprenylbenzoate 5-hydroxylase / 2-methoxy-6-polyprenylphenol 4-hydroxylase: coq6 (129812913).
Step 3: 3,4-Dihydroxy-5-polyprenylbenzoate => 3-Methoxy-4-hydroxy-5-polyprenylbenzoate. 3,4-Dihydroxy-5-polyprenylbenzoate + S-Adenosyl-L-methionine <=> 3-Methoxy-4-hydroxy-5-polyprenylbenzoate + S-Adenosyl-L-homocysteine (R08771, EC 2.1.1.114). Catalysed by polyprenyldihydroxybenzoate methyltransferase / 3-demethylubiquinol 3-O-methyltransferase: 129837312, 129857796.
Step 4: 3-Methoxy-4-hydroxy-5-polyprenylbenzoate => 2-Polyprenyl-6-methoxyphenol. 3-Methoxy-4-hydroxy-5-polyprenylbenzoate <=> 2-Polyprenyl-6-methoxyphenol + CO2 (R08772, EC 4.1.1.130). Catalysed by 4-hydroxy-3-methoxy-5-polyprenylbenzoate decarboxylase: coq4 (129818433).
Step 5: 2-Polyprenyl-6-methoxyphenol => 2-Methoxy-6-all-trans-polyprenyl-1,4-benzoquinol. 2-Polyprenyl-6-methoxyphenol + 2 Reduced [2Fe-2S] ferredoxin + Oxygen + 2 H+ <=> 2-Methoxy-6-all-trans-polyprenyl-1,4-benzoquinol + 2 Oxidized [2Fe-2S] ferredoxin + H2O (R13426, EC 1.14.15.46). Catalysed by 4-hydroxy-3-polyprenylbenzoate 5-hydroxylase / 2-methoxy-6-polyprenylphenol 4-hydroxylase: coq6.
Step 6: 2-Methoxy-6-all-trans-polyprenyl-1,4-benzoquinol => 5-Methoxy-2-methyl-3-(all-trans-polyprenyl)benzene-1,4-diol. S-Adenosyl-L-methionine + 2-Methoxy-6-all-trans-polyprenyl-1,4-benzoquinol <=> S-Adenosyl-L-homocysteine + 5-Methoxy-2-methyl-3-(all-trans-polyprenyl)benzene-1,4-diol (R09737, EC 2.1.1.201). Catalysed by 2-methoxy-6-polyprenyl-1,4-benzoquinol methylase: coq5 (129853902).
Step 7: 5-Methoxy-2-methyl-3-(all-trans-polyprenyl)benzene-1,4-diol <=> 2-Polyprenyl-3-methyl-6-methoxy-1,4-benzoquinone. Reaction R13456. No gene is listed for this step.
Step 8: 2-Polyprenyl-3-methyl-6-methoxy-1,4-benzoquinone => 2-Polyprenyl-3-methyl-5-hydroxy-6-methoxy-1,4-benzoquinone. 2-Polyprenyl-3-methyl-6-methoxy-1,4-benzoquinone + NADH + Oxygen <=> 2-Polyprenyl-3-methyl-5-hydroxy-6-methoxy-1,4-benzoquinone + NAD+ + H2O (R13408, EC 1.14.13.253). Catalysed by 3-demethoxyubiquinone 3-hydroxylase (NADH): coq7 (129839296).
Step 9: 2-Polyprenyl-3-methyl-5-hydroxy-6-methoxy-1,4-benzoquinone <=> Ubiquinone. 2-Polyprenyl-3-methyl-5-hydroxy-6-methoxy-1,4-benzoquinone + S-Adenosyl-L-methionine <=> Ubiquinone + S-Adenosyl-L-homocysteine (R08781, EC 2.1.1.64). Catalysed by polyprenyldihydroxybenzoate methyltransferase / 3-demethylubiquinol 3-O-methyltransferase: 129837312, 129857796.

Further reactions:
Phylloquinol => Vitamin K1 epoxide. Gla protein + Vitamin K1 epoxide + H2O <=> Gla protein precursor + Phylloquinol + CO2 + Oxygen (R05144, EC 4.1.1.90). Catalysed by vitamin K-dependent gamma-carboxylase: 129864033.
Vitamin K1 epoxide => Phylloquinone. Phylloquinone + Oxidized dithiothreitol + H2O <=> Vitamin K1 epoxide + Dithiothreitol (R03511, EC 1.17.4.4). Catalysed by vitamin-K-epoxide reductase (warfarin-sensitive): 129822215, vkorc1 (129836397), 129868000.
Phylloquinone => Phylloquinol. Phylloquinone + NADH + H+ <=> Phylloquinol + NAD+ (R03816, EC 1.6.5.2). Catalysed by NAD(P)H dehydrogenase (quinone): 129834147, 129846239.
Menaquinol => 2,3-Epoxymenaquinone. 2,3-Epoxymenaquinone + Gla protein + H2O <=> Menaquinol + Gla protein precursor + CO2 + Oxygen (R09991, EC 4.1.1.90). Catalysed by vitamin K-dependent gamma-carboxylase: 129864033.
2,3-Epoxymenaquinone => Menaquinone. 2,3-Epoxymenaquinone + Dithiothreitol <=> Menaquinone + Oxidized dithiothreitol + H2O (R09992, EC 1.17.4.4). Catalysed by vitamin-K-epoxide reductase (warfarin-sensitive): 129822215, vkorc1, 129868000.
Menaquinone => Menaquinol. Menaquinone + H+ + NADH <=> Menaquinol + NAD+ (R02964, EC 1.6.5.2). Catalysed by NAD(P)H dehydrogenase (quinone): 129834147, 129846239.
L-Tyrosine => 3-(4-Hydroxyphenyl)pyruvate. L-Tyrosine + 2-Oxoglutarate <=> 3-(4-Hydroxyphenyl)pyruvate + L-Glutamate (R00734, EC 2.6.1.5). Catalysed by tyrosine aminotransferase: 129862576, tat (129867153).
3-(4-Hydroxyphenyl)pyruvate => Homogentisate. 3-(4-Hydroxyphenyl)pyruvate + Oxygen <=> Homogentisate + CO2 (R02521, EC 1.13.11.27). Catalysed by 4-hydroxyphenylpyruvate dioxygenase: 129826205, 129853350, hpda (129867997).
2-Hexaprenyl-3-methyl-5-hydroxy-6-methoxy-1,4-benzoquinone => Ubiquinone. 2-Hexaprenyl-3-methyl-5-hydroxy-6-methoxy-1,4-benzoquinone + S-Adenosyl-L-methionine <=> Ubiquinone-6 + S-Adenosyl-L-homocysteine (R02175, EC 2.1.1.64). Catalysed by polyprenyldihydroxybenzoate methyltransferase / 3-demethylubiquinol 3-O-methyltransferase: 129837312, 129857796.
S-Adenosyl-L-methionine + 3-Demethylubiquinone-9 <=> S-Adenosyl-L-homocysteine + Ubiquinone-9 (R07235, EC 2.1.1.64). Catalysed by polyprenyldihydroxybenzoate methyltransferase / 3-demethylubiquinol 3-O-methyltransferase: 129837312, 129857796.
2-Polyprenyl-6-methoxyphenol + Oxygen <=> 2-Polyprenyl-6-methoxy-1,4-benzoquinone + H2O (R08773, EC 1.14.13.-). Catalysed by 4-hydroxy-3-polyprenylbenzoate 5-hydroxylase / 2-methoxy-6-polyprenylphenol 4-hydroxylase: coq6.
2-Polyprenyl-6-methoxy-1,4-benzoquinone + S-Adenosyl-L-methionine <=> 2-Polyprenyl-3-methyl-6-methoxy-1,4-benzoquinone + S-Adenosyl-L-homocysteine (R08774). Catalysed by 2-methoxy-6-polyprenyl-1,4-benzoquinol methylase: coq5.

Modules complete in this genome:
Ubiquinone biosynthesis, eukaryotes, 4-hydroxybenzoate + polyprenyl-PP => ubiquinone (M00128)
